Pentose phosphate pathway in Corynebacterium aurimucosum ATCC 700975

Class: Carbohydrate degradation. Proteins placed by automatic annotation (unreviewed entries).

Sub-pathway: D-glyceraldehyde 3-phosphate and beta-D-fructose 6-phosphate from D-ribose 5-phosphate and D-xylulose 5-phosphate (non-oxidative stage)
Step 2 of 3: transaldolase (EC 2.2.1.2). Genes: tal (cauri_1207, C3PG46)
  D-sedoheptulose 7-phosphate + D-glyceraldehyde 3-phosphate = D-erythrose 4-phosphate + beta-D-fructose 6-phosphate [RHEA:17053]

Sub-pathway: D-ribulose 5-phosphate from D-glucose 6-phosphate (oxidative stage)
Step 1 of 3: glucose-6-phosphate dehydrogenase (NADP(+)) (EC 1.1.1.49); glucose-6-phosphate dehydrogenase [NAD(P)(+)] (EC 1.1.1.363). Genes: zwf (cauri_1206, C3PG45)
  D-glucose 6-phosphate + NADP(+) = 6-phospho-D-glucono-1,5-lactone + NADPH + H(+) [RHEA:15841]
Step 2 of 3: 6-phosphogluconolactonase (EC 3.1.1.31). Genes: pgl (cauri_1204, C3PG43)
  6-phospho-D-glucono-1,5-lactone + H2O = 6-phospho-D-gluconate + H(+) [RHEA:12556]
Step 3 of 3: phosphogluconate dehydrogenase (NADP(+)-dependent, decarboxylating) (EC 1.1.1.44). Genes: gnd (cauri_1296, C3PGD5)
  6-phospho-D-gluconate + NADP(+) = D-ribulose 5-phosphate + CO2 + NADPH [RHEA:10116]
